Glutathione metabolism in Pukyongiella litopenaei

Class: Sulfur metabolism. Proteins placed by automatic annotation (unreviewed entries).

Member: gamma-glutamyltransferase (EC 2.3.2.2); glutathione gamma-glutamate hydrolase (EC 3.4.19.13). Genes: ggt (C6Y53_15715, A0A2S0MT23)
  an N-terminal (5-L-glutamyl)-[peptide] + an alpha-amino acid = 5-L-glutamyl amino acid + an N-terminal L-alpha-aminoacyl-[peptide] [RHEA:23904]
  glutathione + H2O = L-cysteinylglycine + L-glutamate [RHEA:28807]
  an S-substituted glutathione + H2O = an S-substituted L-cysteinylglycine + L-glutamate [RHEA:59468]
Member: glutathione gamma-glutamate hydrolase (EC 3.4.19.13); gamma-glutamyltransferase (EC 2.3.2.2). Genes: ggt (C6Y53_11515, A0A2S0MQU0)
  an S-substituted glutathione + H2O = an S-substituted L-cysteinylglycine + L-glutamate [RHEA:59468]
  glutathione + H2O = L-cysteinylglycine + L-glutamate [RHEA:28807]
  an N-terminal (5-L-glutamyl)-[peptide] + an alpha-amino acid = 5-L-glutamyl amino acid + an N-terminal L-alpha-aminoacyl-[peptide] [RHEA:23904]
